Organism: Chryseobacterium elymi. Proteins placed by automatic annotation (unreviewed entries).

Sub-pathway: iminoaspartate from L-aspartate (oxidase route)
Step 1 of 1: L-aspartate oxidase (EC 1.4.3.16). Genes: nadB (DRF60_00630, A0A3D9DQD5)
  L-aspartate + O2 = iminosuccinate + H2O2 [RHEA:25876]

Sub-pathway: nicotinate D-ribonucleotide from nicotinate
Step 1 of 1: nicotinate phosphoribosyltransferase (EC 6.3.4.21). Genes: pncB (DRF60_10685, A0A3D9DJE5)
  5-phospho-alpha-D-ribose 1-diphosphate + nicotinate + ATP + H2O = nicotinate beta-D-ribonucleotide + ADP + phosphate + diphosphate [RHEA:36163]

Sub-pathway: deamido-NAD(+) from nicotinate D-ribonucleotide
Step 1 of 1: nicotinate-nucleotide adenylyltransferase (EC 2.7.7.18). Genes: nadD (DRF60_10365, A0A3D9DJ72)
  nicotinate beta-D-ribonucleotide + ATP + H(+) = deamido-NAD(+) + diphosphate [RHEA:22860]

Sub-pathway: NAD(+) from deamido-NAD(+) (ammonia route)
Step 1 of 1: NAD(+) synthase (EC 6.3.1.5). Genes: nadE (DRF60_04090, A0A3D9DNM7)
  deamido-NAD(+) + NH4(+) + ATP = AMP + diphosphate + NAD(+) + H(+) [RHEA:21188]

Sub-pathway: quinolinate from iminoaspartate
Step 1 of 1: quinolinate synthase (EC 2.5.1.72). Genes: nadA (DRF60_14500, A0A3D9DDP5)
  iminosuccinate + dihydroxyacetone phosphate = quinolinate + phosphate + 2 H2O + H(+) [RHEA:25888]

Not placed at a step:
Other members. Genes: nadC (DRF60_00635, A0A3D9DQU1)

Pathway: NAD(+) biosynthesis (cofactor biosynthesis) in Chryseobacterium elymi.
